A KEGG organism pathway
Organism: Sphingomonas nostoxanthinifaciens (Prokaryotes > Bacteria > Alphaproteobacteria > Sphingomonas)
Genes are placed on KEGG's reference pathway by orthology. The organism may not use every step.
Only part of this genome's gene assignments is listed here.

Genes
K8P63_03610: CoA transferase [K01796; EC 5.1.99.4]
K8P63_19750: long-chain-fatty-acid---CoA ligase [K01897; EC 6.2.1.3]
K8P63_20150: long-chain-fatty-acid---CoA ligase [K01897; EC 6.2.1.3]
nudC (K8P63_08745): NAD(+) diphosphatase [K03426; EC 3.6.1.22]
K8P63_15855: catalase [K03781; EC 1.11.1.6]

Name of this pathway: Peroxisome - Sphingomonas nostoxanthinifaciens
KEGG pathway snos04146
Class: Cellular Processes > Transport and catabolism
